Glycolysis in Rubricoccus marinus

Class: Carbohydrate degradation. Proteins placed by automatic annotation (unreviewed entries).

Sub-pathway: D-glyceraldehyde 3-phosphate and glycerone phosphate from D-glucose
Step 2 of 4: glucose-6-phosphate isomerase (EC 5.3.1.9). Genes: pgi (BSZ36_15660, A0A259U2V3)
  alpha-D-glucose 6-phosphate = beta-D-fructose 6-phosphate [RHEA:11816]
Step 3 of 4: 6-phosphofructokinase (EC 2.7.1.11). Genes: pfkA (BSZ36_12285, A0A259U122), pfkA (BSZ36_14785, A0A259U2R2)
  beta-D-fructose 6-phosphate + ATP = beta-D-fructose 1,6-bisphosphate + ADP + H(+) [RHEA:16109]

Sub-pathway: D-glyceraldehyde 3-phosphate from glycerone phosphate
Step 1 of 1: triose-phosphate isomerase (EC 5.3.1.1). Genes: tpiA (BSZ36_07515, A0A259TZ35)
  D-glyceraldehyde 3-phosphate = dihydroxyacetone phosphate [RHEA:18585]

Sub-pathway: pyruvate from D-glyceraldehyde 3-phosphate
Step 2 of 5: phosphoglycerate kinase (EC 2.7.2.3). Genes: pgk (BSZ36_03535, A0A259TX61)
  (2R)-3-phosphoglycerate + ATP = (2R)-3-phospho-glyceroyl phosphate + ADP [RHEA:14801]
Step 3 of 5: phosphoglycerate mutase (2,3-diphosphoglycerate-dependent) (EC 5.4.2.11); phosphoglycerate mutase (2,3-diphosphoglycerate-independent) (EC 5.4.2.12). Genes: gpmI (BSZ36_11885, A0A259U0U7)
  (2R)-2-phosphoglycerate = (2R)-3-phosphoglycerate [RHEA:15901]
Step 4 of 5: phosphopyruvate hydratase (EC 4.2.1.11). Genes: eno (BSZ36_06965, A0A259TY81)
  (2R)-2-phosphoglycerate = phosphoenolpyruvate + H2O [RHEA:10164]
Step 5 of 5: pyruvate kinase (EC 2.7.1.40). Genes: BSZ36_12530 (A0A259U137)
  pyruvate + ATP = phosphoenolpyruvate + ADP + H(+) [RHEA:18157]
